L-methionine biosynthesis via salvage pathway in Cupriavidus necator H16

Class: Amino-acid biosynthesis. Proteins placed by automatic annotation (unreviewed entries).

Other members. Genes: pfs (H16_A3337, Q0K6G5)
